Phosphate and sulfur in Rathayibacter tritici NCPPB 1953
Subsystem of EMBL GEMs Rathayibacter tritici NCPPB 1953, a genome-scale metabolic model of Rathayibacter tritici NCPPB 1953. It holds 5 reactions and 1 gene.
The model file names no subsystems; reactions are grouped by the subsystem or pathway that their identifiers have in BiGG, VMH, KEGG or MetaCyc, so a group may be only a fragment of its pathway.

1. FMN dependent monooxygenase  ethanesulfonate
   O2 + Ethanesulfonate + Flavin mononucleotide reduced => Acetaldehyde + FMN + H+ + H2O + Sulfite  (cytosol)
   Genes: WP_068257674.1

2. FmnRD dependent monooxygenase  methanesulfonate
   Methanesulfonate + O2 + Flavin mononucleotide reduced => Formaldehyde + FMN + H+ + H2O + Sulfite  (cytosol)
   Genes: WP_068257674.1

3. FMN dependent monooxygenase  butanesulfonate
   O2 + Butanesulfonate + Flavin mononucleotide reduced => Butanal + FMN + H+ + H2O + Sulfite  (cytosol)
   Genes: WP_068257674.1

4. FMN dependent monooxygenase  sulfoacetate
   O2 + Flavin mononucleotide reduced + Sulfoacetate => FMN + Glyoxylate + H+ + H2O + Sulfite  (cytosol)
   Genes: WP_068257674.1

5. FMN dependent monooxygenase  isethionate
   O2 + Flavin mononucleotide reduced + Isethionate => FMN + Glycolaldehyde + H+ + H2O + Sulfite  (cytosol)
   Genes: WP_068257674.1